Pathway: Wnt signaling pathway - Rhopilema esculentum
KEGG pathway res04310
Organism: Rhopilema esculentum (Eukaryotes > Animals > other Eumetazoa > Cnidarians)
Genes are placed on KEGG's reference pathway by orthology. The organism may not use every step.
Only part of this genome's gene assignments is listed here.
Class: Environmental Information Processing > Signal transduction

[Interactions and regulation (reference wiring, genes placed by orthology)]
135686010 [PORCN] activates 135687079 [WNT2] group (135687079 [WNT2], 135681746 [WNT3], 135688038 [WNT4], 135686099 [WNT5], 135681602 [WNT6], 135687286 [WNT11], 135692733 [WNT16], 135681603 [WNT1]).
135687079 [WNT2] group activates 135685208 [FZD4] group (135685208 [FZD4], 135681301 [FZD5_8], 135681617 [FZD1_7], 135685229 [FZD9_10]) and 135695324 [LRP5_6].
135695324 [LRP5_6] binds 135685208 [FZD4] group.
135685208 [FZD4] group acts indirectly on 135688288 [DVL].
135688288 [DVL] inhibits 135684232 [GSK3B].
135688288 [DVL] binds 135690755 [CSNK2A]/135693350 [CSNK2B].
135684232 [GSK3B] inhibits 135681341 [CTNNB1] by phosphorylation.
135681341 [CTNNB1] activates 135689380 [TCF7].
135689380 [TCF7] induces expression of 135689783 [JUN] and 135690493 [CCND2].
135685316 [NOTUM]/135694200 [NOTUM] inhibits 135687079 [WNT2] group.
135683705 [ZNRF3] inhibits 135685208 [FZD4] group.
135694564 [PKA] inhibits 135684232 [GSK3B].
135694564 [PKA] phosphorylates 135681341 [CTNNB1].
135696073 [CSNK1A]/135696372 [CSNK1A] binds 135681341 [CTNNB1].
135685309 [MAP3K7] phosphorylates 135683570 [NLK].
135683570 [NLK] inhibits 135689380 [TCF7] by phosphorylation.
135686261 [SIRT1] inhibits 135681341 [CTNNB1].
135686810 [RUVBL1] binds 135689380 [TCF7] and 135681341 [CTNNB1].
135690444 [SMAD4] activates 135689380 [TCF7].
135686868 [EP300] binds 135689380 [TCF7].
135690697 [APCDD1] inhibits 135687079 [WNT2] group and 135695324 [LRP5_6].
135696684 [SIAH1] binds 135693620 [CACYBP] and 135681341 [CTNNB1].
135693620 [CACYBP] binds 135689444 [SKP1].
135689444 [SKP1] binds 135684306 [TBL1].
135684306 [TBL1] ubiquitinates 135681341 [CTNNB1].
135696205 [FBXW1_11] ubiquitinates 135681341 [CTNNB1].
135696205 [FBXW1_11] binds 135689444 [SKP1].
135689444 [SKP1] binds 135682761 [CUL1].
135682761 [CUL1] binds 135686424 [RBX1].
135687004 [GRO] inhibits 135689380 [TCF7].
135680772 [CTNND2] inhibits 135689380 [TCF7].
135692385 [RHOA] acts indirectly on 135689946 [JNK].
135692385 [RHOA] dissociates from 135685885 [DAAM].
135692385 [RHOA] activates 135689297 [ROCK2].
135685885 [DAAM] binds 135688288 [DVL].
135688288 [DVL] acts indirectly on 135691639 [RAC1].
135688288 [DVL] binds 135684489 [VANGL] and 135686150 [PRICKLE].
135686150 [PRICKLE] binds 135684489 [VANGL].
135691639 [RAC1] activates 135689946 [JNK].
135687286 [WNT11] activates 135685208 [FZD4] group.
135685208 [FZD4] group binds 135684328 [GPC4], 135694755 [ROR2] and 135684113 [RYK].
135681105 [INVS] binds 135688288 [DVL].
135686099 [WNT5] activates 135685208 [FZD4] group.
135685208 [FZD4] group acts indirectly on 135681221 [PLCB]/135681737 [PLCB].
135681221 [PLCB]/135681737 [PLCB] is linked to 135683483 [CAMK2]/135691277 [CAMK2], 135690121 [PPP3C]/135689398 [PPP3R] and 135691661 [PRKCA] via Calcium cation.

[Genes]
135686010: protein-serine O-palmitoleoyltransferase porcupine-like [K00181; EC 2.3.1.250]
135687079: protein Wnt-2-like [K00182]
135681746: wingless-type MMTV integration site family, member 3 [K00312]
135688038: protein Wnt-4-like [K00408]
135686099: wingless-type MMTV integration site family, member 5 [K00444]
135681602: wingless-type MMTV integration site family, member 6 [K00445]
135687286: wingless-type MMTV integration site family, member 11 [K01384]
135692733: wingless-type MMTV integration site family, member 16 [K01558]
135681341: catenin beta 1 [K02105]
135688288: segment polarity protein dishevelled [K02353]
135685208: frizzled 4 [K02354]
135681301: frizzled 5/8 [K02375]
135681617: frizzled 1/7 [K02432]
135689380: transcription factor 7 [K02620]
135691661: protein kinase C alpha type-like [K02677; EC 2.7.11.13]
135685229: frizzled 9/10 [K02842]
135695324: low-density lipoprotein receptor-related protein 6-like [K03068]
135684232: glycogen synthase kinase-3 beta-like isoform X1 [K03083; EC 2.7.11.26]
135689444: S-phase kinase-associated protein 1 [K03094]
135690755: casein kinase II subunit alpha-like [K03097; EC 2.7.11.1]
135693350: casein kinase II subunit beta [K03115]
135681603: wingless-type MMTV integration site family, member 1 [K03209]
135682761: cullin 1 [K03347]
135696205: F-box\/WD repeat-containing protein 11-like [K03362]
135686424: RING-box protein 1 [K03868; EC 2.3.2.32]
135694564: cAMP-dependent protein kinase catalytic subunit alpha isoform X1 [K04345; EC 2.7.11.11]
135690121: protein phosphatase 3 catalytic subunit alpha-like [K04348; EC 3.1.3.16]
135691639: ras-related C3 botulinum toxin substrate 1 [K04392]
135685309: mitogen-activated protein kinase kinase kinase 7-like [K04427; EC 2.7.11.25]
135689946: stress-activated protein kinase JNK-like [K04440; EC 2.7.11.24]
135689783: transcription factor AP-1 [K04448]
135683570: serine/threonine-protein kinase NLK-like [K04468; EC 2.7.11.24]
135687004: groucho [K04497]
135686868: histone lysine acetyltransferase CREBBP-like [K04498; EC 2.3.1.48]
135686810: ruvB-like 1 [K04499; EC 5.6.2.4]
135690444: mothers against decapentaplegic homolog 4 [K04501]
135696684: E3 ubiquitin-protein ligase SIAH1-like [K04506; EC 2.3.2.27]
135693620: calcyclin binding protein [K04507]
135684306: F-box-like\/WD repeat-containing protein TBL1X [K04508]
135684489: vang-like [K04510]
135686150: prickle [K04511]
135685885: dishevelled associated activator of morphogenesis [K04512]
135692385: ras-like GTP-binding protein RHO [K04513]
135683483: calcium/calmodulin-dependent protein kinase type II delta chain-like isoform X1 [K04515; EC 2.7.11.17]
135691277: calcium/calmodulin-dependent protein kinase type II delta chain-like [K04515; EC 2.7.11.17]
135692862: cadherin EGF LAG seven-pass G-type receptor 1 [K04600]
135694755: tyrosine-protein kinase transmembrane receptor ROR2-like [K05123; EC 2.7.10.1]
135684113: tyrosine-protein kinase RYK-like [K05128; EC 2.7.10.1]
135681221: 1-phosphatidylinositol 4,5-bisphosphate phosphodiesterase beta-1-like [K05858; EC 3.1.4.11]
135681737: 1-phosphatidylinositol 4,5-bisphosphate phosphodiesterase beta-4-like isoform X1 [K05858; EC 3.1.4.11]
135689398: serine/threonine-protein phosphatase 2B regulatory subunit [K06268]
135684328: glypican 4 [K08110]
135695385: leucine-rich repeat-containing G protein-coupled receptor 6 [K08399]
135696073: casein kinase I [K08957; EC 2.7.11.1]
135696372: casein kinase I-like [K08957; EC 2.7.11.1]
135691839: casein kinase I-like isoform X1 [K08960; EC 2.7.11.1]
135690493: G1/S-specific cyclin-D2 [K10151]
135686261: NAD-dependent protein deacetylase sirtuin-1-like [K11411; EC 2.3.1.286]
135683705: E3 ubiquitin-protein ligase znrf3-like [K16273; EC 2.3.2.27]
135689297: rho-associated protein kinase 1-like [K17388; EC 2.7.11.39]
135681105: inversin [K19626]
135685316: palmitoleoyl-protein carboxylesterase NOTUM-like [K19882; EC 3.1.1.98]
135694200: uncharacterized protein LOC135694200 [K19882; EC 3.1.1.98]
135691686: protein chibby 1 [K23402]
135680772: catenin delta-2 [K23491]
135690370: mothers against decapentaplegic homolog 3 [K23605]
135690697: protein APCDD1 [K25812]
135690362: colorectal mutant cancer protein [K26734]
